A6I8V0
Organism: Rattus norvegicus (translated from human by orthology)
Identifier: A6I8V0

Regulation collected from pathway and interaction resources:
- Nedd4 acts on A6I8V0 [DOMINO, HINT, HPRD, HPRD-phos, Lit-BM-17, SPIKE; PMID 11359767, 10642508, 11244092, 12167593, 17013377, 9351815, 10212229]
- Mapk1 inhibits A6I8V0 [HPRD, PhosphoPoint, PhosphoSite, SIGNOR, iPTMnet; PMID 11805112]
- Mapk3 (Mitogen-activated protein kinase 3) inhibits A6I8V0 [SIGNOR, iPTMnet; PMID 11805112]
- Signalling regulators without a cited paper, each activates A6I8V0: F7FJ32 [Wang]
- Transcription factors without a cited paper, each induces transcription of A6I8V0: Sp1 [RegNetwork, TFactS, TRED, TRRD, DoRothEA confidence A]
- Binding partners, no direction known: Nedd4l [HINT, HPRD, LMPID, Lit-BM-17; PMID 11244092, 16416336, 18322022, 18498246, 17502380, 15328345, 16844684]; Scnn1a [HINT, HPRD, IntAct; PMID 16423824, 21775436, 30251954, 32729833, 10409621]; Scnn1b [HINT, HPRD; PMID 22526458, 30251954, 32729833, 8986818]; Wwp2 [HPRD, SPIKE; PMID 12167593, 16713569]